# protein > synthesis > ribosomal protein > eukaryotic > 60S subunit > L4/L1

Organism: Physcomitrium patens
Source: MapMan bin assignment (MapMan 3, cosmoss V1.6)

Genes assigned to this bin (5):
- Pp1s10_369V6.1
- Pp1s40_305V6.1
- Pp1s18_113V6.1
- Pp1s40_305V6.2
- Pp1s10_102V6.1

Identifier: 29.2.1.2.2.141
Parent bin: protein > synthesis > ribosomal protein > eukaryotic > 60S subunit
